microRNA family: miR-376b-3p (seed UCAUAGA)
Species: Rattus norvegicus
Database: TargetScanHuman 8.0
Description: Members: rno-miR-376b-3p AUCAUAGAGGAACAUCCACUU
Method: default predictions from seed matches in 3' UTRs; a lower score predicts stronger repression; sites lie in this species' sequence aligned to the human 3' UTR, and genes are matched by the human symbol

Cumulative weighted context++ score -0.4 or lower (14):
Ptma, Pex12, Ddb2, Rybp, Eva1c, Pdia6, Gpx8, Rapgefl1, Rbms1, Klf15, Gpr180, Selenoi, Atp6v1g1, C15orf48

Score from -0.4 to -0.2 (49):
- Gramd2b (GRAM domain containing 2B)
- Fermt2 (FERM domain containing kindlin 2)
- Cebpb (CCAAT/enhancer binding protein beta)
- Pgam5 (PGAM family member 5, mitochondrial serine/threonine protein phosphatase)
- C1orf52
- Kpna4 (karyopherin subunit alpha 4)
- Dlx5 (distal-less homeobox 5)
- Casp8 (caspase 8)
- Ccnj (cyclin J)
- Khdrbs3 (KH RNA binding domain containing, signal transduction associated 3)
- KIAA1462
- Atp6v1a (ATPase H+ transporting V1 subunit A)
- Tbx20 (T-box transcription factor 20)
- Enox2 (ecto-NOX disulfide-thiol exchanger 2)
- Serinc5 (serine incorporator 5)
- Crip3 (cysteine-rich protein 3)
- Rasa1 (RAS p21 protein activator 1)
- Macrod2 (mono-ADP ribosylhydrolase 2)
- Slc6a1 (solute carrier family 6 member 1)
- Cdh6 (cadherin 6)
- Calr (calreticulin)
- Eif4b (eukaryotic translation initiation factor 4B)
- Exosc10 (exosome component 10)
- Dcaf8 (DDB1 and CUL4 associated factor 8)
- Ezr (ezrin)
- Ptbp3 (polypyrimidine tract binding protein 3)
- Septin7 (septin 7)
- Hddc2 (HD domain containing 2)
- Prkacb (protein kinase cAMP-activated catalytic subunit beta)
- Slc4a10 (solute carrier family 4 member 10)
- Bnc1 (basonuclin zinc finger protein 1)
- C8orf44-SGK3
- Hycc2 (hyccin PI4KA lipid kinase complex subunit 2)
- Grik2 (glutamate ionotropic receptor kainate type subunit 2)
- Nfkbiz (NFKB inhibitor zeta)
- Eml1 (EMAP like 1)
- Dscaml1 (DS cell adhesion molecule-like 1)
- Vps54 (VPS54 subunit of GARP complex)
- Tmtc4 (transmembrane O-mannosyltransferase targeting cadherins 4)
- Myh9 (myosin, heavy chain 9)
- Plag1 (PLAG1 zinc finger)
- Pde8a (phosphodiesterase 8A)
- Klhdc9 (kelch domain containing 9)
- Fbxo11 (F-box protein 11)
- Wipi2 (WD repeat domain, phosphoinositide interacting 2)
- Sgms1 (sphingomyelin synthase 1)
- Ipmk (inositol polyphosphate multikinase)
- Plekha5 (pleckstrin homology domain containing A5)
- Sidt2 (SID1 transmembrane family, member 2)

Score weaker than -0.2, or not scored (106):
Ip6k1 Plxnd1 Cops7a Nrp1 Capza1 Strn3 Insig2 Igf1r Kiaa0825 Satb1 Mylk Gpc6 Itgb8 Nme1 Aifm1 Opn5 Hes5 Ccbe1 Rad54l2 C2orf43 Slit2 Ctnna3 Muc19 Chd9 Bend6
Mbd5 Ndst1 Sgk3 Sema4c Naa50 Ube2d2 Aak1 Brwd1 Cux2 Pik3r1 Ston2 Helz Mfsd6 Zswim5 Hnrnpa0 Jakmip2 Pax6 Tmed7 Scoc Man1c1 Atg2a Pals1 Dyrk2 Katnbl1 Snx27
Abcb8 Bcl2l11 Wwtr1 Ago2 Ebf2 Grik3 Usp49 Galntl6 Gpc4 Herpud1 Trim13 Dok1 Lmbr1 Hoxc8 Ruvbl1 Skap2 Bend4 Dcp1a Ercc8 Senp6 Cdk5r1 Pcdh17 Dsc1 Lin9 Il1rapl1
Ippk Abraxas2 Ank2 Sp1 Mettl21a Tiam1 Dcaf5 Lnpep Fam131b Atp13a3 Mff Mrps25 Xkr4 Enpep Erbb4 Lamc1 Enah Brwd3 Sugt1 Grin3a Bptf Ctbp2 Bmpr2 Crispld2 Zfhx3
Fgfr1 Klf12 Setd7 Igsf3 Zbtb7a Ppp1cc
